Organism: Petunia inflata
Source: PlantRegMap (part 1 of 2)
Method: promoter scan with the factor's binding motif, no further support

Genes with the motif in their promoter (2260):
Peinf101Ctg12151113g00001, Peinf101Ctg12238965g00001, Peinf101Ctg12461347g00001, Peinf101Ctg12958047g00001, Peinf101Ctg13029899t00001, Peinf101Ctg13237766g00002, Peinf101Ctg13250654g00002, Peinf101Ctg13260148g00001, Peinf101Ctg13365598g00002, Peinf101Ctg13372706g00001, Peinf101Ctg13397206g00002, Peinf101Ctg13442000g00001, Peinf101Ctg13464650g00002, Peinf101Ctg13466480g00004, Peinf101Ctg13483096g00001, Peinf101Ctg13485246g00002, Peinf101Ctg13499780g00003, Peinf101Ctg13512538g00002, Peinf101Ctg13524734g00004, Peinf101Ctg13538960g00001, Peinf101Ctg13549672g00001, Peinf101Ctg13560126g00001, Peinf101Ctg13581036g00001, Peinf101Ctg13618058g00001, Peinf101Ctg13623361g00002,
Peinf101Ctg13641067g00003, Peinf101Ctg13641749g00002, Peinf101Ctg13646563g00003, Peinf101Ctg13657113g00003, Peinf101Ctg13660377g00003, Peinf101Ctg13668109g00001, Peinf101Ctg13681439t00001, Peinf101Ctg13705741g00004, Peinf101Ctg13731160g00004, Peinf101Ctg13768748g00002, Peinf101Ctg13773686g00003, Peinf101Ctg13775588g00004, Peinf101Ctg13775768g00003, Peinf101Ctg13786836g00003, Peinf101Ctg13808414g00003, Peinf101Ctg13813373g00003, Peinf101Scf00001g04014, Peinf101Scf00001g16017, Peinf101Scf00001g16018, Peinf101Scf00001g20017, Peinf101Scf00001g27019, Peinf101Scf00003g00010, Peinf101Scf00007g05005, Peinf101Scf00011g01021, Peinf101Scf00012g03011,
Peinf101Scf00013g03011, Peinf101Scf00013g09004, Peinf101Scf00013g11016, Peinf101Scf00013g15003, Peinf101Scf00015g04001, Peinf101Scf00015g06014, Peinf101Scf00018g02010, Peinf101Scf00019g01005, Peinf101Scf00019g02023, Peinf101Scf00019g02024, Peinf101Scf00019g04004, Peinf101Scf00019g04028, Peinf101Scf00019g10040, Peinf101Scf00019g12016, Peinf101Scf00019g18005, Peinf101Scf00019g18030, Peinf101Scf00019g22027, Peinf101Scf00019t01001, Peinf101Scf00019t10002, Peinf101Scf00022g02026, Peinf101Scf00022g04042, Peinf101Scf00022g05035, Peinf101Scf00023g00001, Peinf101Scf00025g00012, Peinf101Scf00025g00015,
Peinf101Scf00025g00021, Peinf101Scf00028g01014, Peinf101Scf00030g05012, Peinf101Scf00030g07002, Peinf101Scf00032g00010, Peinf101Scf00032g04019, Peinf101Scf00032g07018, Peinf101Scf00034g02009, Peinf101Scf00036g03010, Peinf101Scf00036g11007, Peinf101Scf00037g04015, Peinf101Scf00037g16006, Peinf101Scf00038g02009, Peinf101Scf00038g11017, Peinf101Scf00039g01005, Peinf101Scf00039g06011, Peinf101Scf00039g08012, Peinf101Scf00039g13004, Peinf101Scf00039t13001, Peinf101Scf00040g04011, Peinf101Scf00040g09006, Peinf101Scf00041g01002, Peinf101Scf00041g07001, Peinf101Scf00041g21005, Peinf101Scf00042g03011,
Peinf101Scf00043g04023, Peinf101Scf00044g14017, Peinf101Scf00044g20016, Peinf101Scf00049g04021, Peinf101Scf00049g04032, Peinf101Scf00049g05012, Peinf101Scf00049g09027, Peinf101Scf00049g13028, Peinf101Scf00049g14015, Peinf101Scf00049t11001, Peinf101Scf00049t16003, Peinf101Scf00050g00001, Peinf101Scf00050g06011, Peinf101Scf00050g06012, Peinf101Scf00050g08002, Peinf101Scf00052g04002, Peinf101Scf00053g05012, Peinf101Scf00055g00005, Peinf101Scf00055g02030, Peinf101Scf00055g05019, Peinf101Scf00055g10012, Peinf101Scf00055g11005, Peinf101Scf00055g13003, Peinf101Scf00055g13017, Peinf101Scf00055g16007,
Peinf101Scf00055g16010, Peinf101Scf00056g11020, Peinf101Scf00056g14014, Peinf101Scf00056g18027, Peinf101Scf00056g18034, Peinf101Scf00056g19021, Peinf101Scf00058g06014, Peinf101Scf00058g12012, Peinf101Scf00060g09020, Peinf101Scf00060g12003, Peinf101Scf00060g14007, Peinf101Scf00061g01024, Peinf101Scf00061g02028, Peinf101Scf00061g03027, Peinf101Scf00062g04017, Peinf101Scf00062g06027, Peinf101Scf00062g09021, Peinf101Scf00066g00017, Peinf101Scf00066g02063, Peinf101Scf00068g06003, Peinf101Scf00070g00017, Peinf101Scf00070g02011, Peinf101Scf00070g03001, Peinf101Scf00070g08013, Peinf101Scf00070g08015,
Peinf101Scf00071g01019, Peinf101Scf00071g07017, Peinf101Scf00071g10009, Peinf101Scf00071g15017, Peinf101Scf00073g01020, Peinf101Scf00073g02032, Peinf101Scf00073g08034, Peinf101Scf00073g12019, Peinf101Scf00073g12021, Peinf101Scf00073g15002, Peinf101Scf00073g16009, Peinf101Scf00074g03004, Peinf101Scf00076g02016, Peinf101Scf00076g03007, Peinf101Scf00076g03023, Peinf101Scf00076g14015, Peinf101Scf00076g17011, Peinf101Scf00076g19011, Peinf101Scf00078g01015, Peinf101Scf00078g04011, Peinf101Scf00078g04018, Peinf101Scf00078g06046, Peinf101Scf00081g00016, Peinf101Scf00082g17017, Peinf101Scf00082g20019,
Peinf101Scf00082g23022, Peinf101Scf00083g00015, Peinf101Scf00084g05004, Peinf101Scf00084g06010, Peinf101Scf00085g08009, Peinf101Scf00085g09001, Peinf101Scf00086g06015, Peinf101Scf00091g15013, Peinf101Scf00091g18013, Peinf101Scf00092g03019, Peinf101Scf00093g00004, Peinf101Scf00094g00005, Peinf101Scf00094g01017, Peinf101Scf00094g02025, Peinf101Scf00094g05010, Peinf101Scf00094g07014, Peinf101Scf00094g12004, Peinf101Scf00095g06008, Peinf101Scf00095g07001, Peinf101Scf00095g10007, Peinf101Scf00100g01002, Peinf101Scf00100g07007, Peinf101Scf00101g05006, Peinf101Scf00101t00001, Peinf101Scf00102g16020,
Peinf101Scf00102t20001, Peinf101Scf00102t40001, Peinf101Scf00107g04022, Peinf101Scf00107g05008, Peinf101Scf00107g05025, Peinf101Scf00107g08016, Peinf101Scf00107g08019, Peinf101Scf00107g10003, Peinf101Scf00111g00031, Peinf101Scf00112g04004, Peinf101Scf00113g03012, Peinf101Scf00116g01010, Peinf101Scf00116g06003, Peinf101Scf00116g07014, Peinf101Scf00116g10020, Peinf101Scf00116g11046, Peinf101Scf00118g03002, Peinf101Scf00120g08017, Peinf101Scf00120g11015, Peinf101Scf00120g14028, Peinf101Scf00120g15033, Peinf101Scf00121g12015, Peinf101Scf00121g14031, Peinf101Scf00122g03001, Peinf101Scf00122g03025,
Peinf101Scf00123g01011, Peinf101Scf00123g09010, Peinf101Scf00125g12040, Peinf101Scf00125t00001, Peinf101Scf00128g00004, Peinf101Scf00131g10019, Peinf101Scf00131g14005, Peinf101Scf00132g14017, Peinf101Scf00133g08017, Peinf101Scf00137g01019, Peinf101Scf00137g08017, Peinf101Scf00140g33012, Peinf101Scf00142g08001, Peinf101Scf00144g03012, Peinf101Scf00144g03023, Peinf101Scf00144t00001, Peinf101Scf00145g05005, Peinf101Scf00145g08005, Peinf101Scf00145g23014, Peinf101Scf00146g03027, Peinf101Scf00146g04051, Peinf101Scf00146g04054, Peinf101Scf00146g05003, Peinf101Scf00146g05011, Peinf101Scf00146g05033,
Peinf101Scf00146g10004, Peinf101Scf00146g12029, Peinf101Scf00146g12032, Peinf101Scf00146g12034, Peinf101Scf00146g14032, Peinf101Scf00146g15038, Peinf101Scf00146g18035, Peinf101Scf00146g18036, Peinf101Scf00146g18042, Peinf101Scf00148g05018, Peinf101Scf00148g05021, Peinf101Scf00149g00010, Peinf101Scf00149g04010, Peinf101Scf00150g02015, Peinf101Scf00150g02017, Peinf101Scf00150g09035, Peinf101Scf00150g09039, Peinf101Scf00150g11010, Peinf101Scf00151g07001, Peinf101Scf00151g10004, Peinf101Scf00151g11012, Peinf101Scf00151g14001, Peinf101Scf00151g15022, Peinf101Scf00151g15029, Peinf101Scf00151g16009,
Peinf101Scf00151t16001, Peinf101Scf00152g02016, Peinf101Scf00152g04005, Peinf101Scf00152g11003, Peinf101Scf00152g13002, Peinf101Scf00153g00012, Peinf101Scf00154g00018, Peinf101Scf00156g15010, Peinf101Scf00159g10014, Peinf101Scf00160g02012, Peinf101Scf00160g14008, Peinf101Scf00167g05014, Peinf101Scf00167g06015, Peinf101Scf00167g07015, Peinf101Scf00168g05017, Peinf101Scf00168g13012, Peinf101Scf00170g02019, Peinf101Scf00170g06004, Peinf101Scf00170g06031, Peinf101Scf00171g00014, Peinf101Scf00171g02010, Peinf101Scf00171g05023, Peinf101Scf00172g05003, Peinf101Scf00172g07004, Peinf101Scf00172g09015,
Peinf101Scf00172g11018, Peinf101Scf00173g00012, Peinf101Scf00173g03013, Peinf101Scf00174g12004, Peinf101Scf00175g00002, Peinf101Scf00175g01031, Peinf101Scf00175g04023, Peinf101Scf00175g07005, Peinf101Scf00175g11019, Peinf101Scf00175g14019, Peinf101Scf00175g15001, Peinf101Scf00175g16025, Peinf101Scf00175g19010, Peinf101Scf00175g20004, Peinf101Scf00177g00015, Peinf101Scf00178g02022, Peinf101Scf00178g02025, Peinf101Scf00179g07010, Peinf101Scf00180g01011, Peinf101Scf00181g09004, Peinf101Scf00181g11013, Peinf101Scf00181g12006, Peinf101Scf00181g13011, Peinf101Scf00181g16030, Peinf101Scf00181g18011,
Peinf101Scf00181g18013, Peinf101Scf00185g03018, Peinf101Scf00185g06026, Peinf101Scf00185g06031, Peinf101Scf00187g01015, Peinf101Scf00187g03019, Peinf101Scf00187g04029, Peinf101Scf00187g05018, Peinf101Scf00190g01009, Peinf101Scf00190g04016, Peinf101Scf00191g10004, Peinf101Scf00191g17014, Peinf101Scf00191g28005, Peinf101Scf00191g47005, Peinf101Scf00192g05006, Peinf101Scf00192g10010, Peinf101Scf00193g00012, Peinf101Scf00193g09002, Peinf101Scf00193g12012, Peinf101Scf00197g01021, Peinf101Scf00197g03012, Peinf101Scf00197g09023, Peinf101Scf00197g10017, Peinf101Scf00197g10021, Peinf101Scf00197g11015,
Peinf101Scf00197g12005, Peinf101Scf00197g12034, Peinf101Scf00197g17008, Peinf101Scf00197g20004, Peinf101Scf00197g30008, Peinf101Scf00197g32019, Peinf101Scf00198g07020, Peinf101Scf00199g14013, Peinf101Scf00199g19017, Peinf101Scf00200g07019, Peinf101Scf00204g03009, Peinf101Scf00204g07005, Peinf101Scf00204g08008, Peinf101Scf00206g09017, Peinf101Scf00207g04012, Peinf101Scf00208g00013, Peinf101Scf00208g03001, Peinf101Scf00212g00001, Peinf101Scf00214g03023, Peinf101Scf00214g05002, Peinf101Scf00214g06005, Peinf101Scf00214g09015, Peinf101Scf00214g09017, Peinf101Scf00217g03012, Peinf101Scf00217g05001,
Peinf101Scf00226g36002, Peinf101Scf00227g02023, Peinf101Scf00227g04011, Peinf101Scf00227g05007, Peinf101Scf00227g07002, Peinf101Scf00229g11020, Peinf101Scf00229g13015, Peinf101Scf00229g20030, Peinf101Scf00230g02024, Peinf101Scf00231g09013, Peinf101Scf00231g14001, Peinf101Scf00231g14005, Peinf101Scf00231g17019, Peinf101Scf00231g22020, Peinf101Scf00231g23028, Peinf101Scf00231t19001, Peinf101Scf00232g02028, Peinf101Scf00232g06014, Peinf101Scf00232g09030, Peinf101Scf00235g10018, Peinf101Scf00236g09003, Peinf101Scf00236g09005, Peinf101Scf00236g11012, Peinf101Scf00236g12019, Peinf101Scf00236g19001,
Peinf101Scf00236g19013, Peinf101Scf00236g20012, Peinf101Scf00236g20013, Peinf101Scf00236g21021, Peinf101Scf00236g24011, Peinf101Scf00236g25020, Peinf101Scf00236g27023, Peinf101Scf00236g27024, Peinf101Scf00236g28008, Peinf101Scf00236t27001, Peinf101Scf00239g14002, Peinf101Scf00244g05013, Peinf101Scf00244g09025, Peinf101Scf00244g15002, Peinf101Scf00244g19009, Peinf101Scf00248t02001, Peinf101Scf00249g02004, Peinf101Scf00249g07002, Peinf101Scf00249g07024, Peinf101Scf00251g13019, Peinf101Scf00254g05020, Peinf101Scf00255g00015, Peinf101Scf00255g01009, Peinf101Scf00255g03034, Peinf101Scf00255g04035,
Peinf101Scf00255g06065, Peinf101Scf00255g10035, Peinf101Scf00255g11037, Peinf101Scf00255g11043, Peinf101Scf00255t08001, Peinf101Scf00256g03009, Peinf101Scf00258g15027, Peinf101Scf00261g02016, Peinf101Scf00261g11013, Peinf101Scf00261g13017, Peinf101Scf00262g00010, Peinf101Scf00262g01023, Peinf101Scf00262g03006, Peinf101Scf00262g04017, Peinf101Scf00264g05022, Peinf101Scf00265g04005, Peinf101Scf00265g04020, Peinf101Scf00267g00003, Peinf101Scf00267g02028, Peinf101Scf00267g03009, Peinf101Scf00267g07006, Peinf101Scf00267g17008, Peinf101Scf00267g21027, Peinf101Scf00267g22029, Peinf101Scf00269g01010,
Peinf101Scf00270g03002, Peinf101Scf00276g12031, Peinf101Scf00277g07003, Peinf101Scf00277g08008, Peinf101Scf00277g13019, Peinf101Scf00277g15010, Peinf101Scf00278g03025, Peinf101Scf00278g05051, Peinf101Scf00281g03005, Peinf101Scf00284g02012, Peinf101Scf00284g04007, Peinf101Scf00286g02004, Peinf101Scf00287g01008, Peinf101Scf00287g13009, Peinf101Scf00288g00001, Peinf101Scf00288g04006, Peinf101Scf00289g11005, Peinf101Scf00295g00002, Peinf101Scf00295g01020, Peinf101Scf00296g01003, Peinf101Scf00296g03005, Peinf101Scf00296g04012, Peinf101Scf00299g00012, Peinf101Scf00300g10012, Peinf101Scf00302g04019,
Peinf101Scf00303g09018, Peinf101Scf00303g09022, Peinf101Scf00304g02004, Peinf101Scf00304g22002, Peinf101Scf00305g06006, Peinf101Scf00306g00010, Peinf101Scf00312g00021, Peinf101Scf00316g00009, Peinf101Scf00317g02033, Peinf101Scf00317g03030, Peinf101Scf00317g05034, Peinf101Scf00317t02001, Peinf101Scf00318g14007, Peinf101Scf00318g14016, Peinf101Scf00321g04001, Peinf101Scf00321g05015, Peinf101Scf00321g05021, Peinf101Scf00324g15009, Peinf101Scf00324t04001, Peinf101Scf00325g00004, Peinf101Scf00330g01013, Peinf101Scf00333g00007, Peinf101Scf00333g01006, Peinf101Scf00335g05003, Peinf101Scf00336g10001,
Peinf101Scf00336g16012, Peinf101Scf00336g21001, Peinf101Scf00336g23028, Peinf101Scf00336g23037, Peinf101Scf00337g05044, Peinf101Scf00337g05045, Peinf101Scf00338g08016, Peinf101Scf00339g03022, Peinf101Scf00339g05020, Peinf101Scf00342g09014, Peinf101Scf00342g12012, Peinf101Scf00345g05021, Peinf101Scf00346g18007, Peinf101Scf00347g00008, Peinf101Scf00347g05004, Peinf101Scf00355g00012, Peinf101Scf00355g03016, Peinf101Scf00357g02021, Peinf101Scf00357g07028, Peinf101Scf00357g09025, Peinf101Scf00357g11022, Peinf101Scf00358g03018, Peinf101Scf00358g04022, Peinf101Scf00359g00019, Peinf101Scf00359g04024,
Peinf101Scf00359g06033, Peinf101Scf00360g02024, Peinf101Scf00363g03015, Peinf101Scf00363g06021, Peinf101Scf00364g01021, Peinf101Scf00364g03018, Peinf101Scf00364g04016, Peinf101Scf00364g06013, Peinf101Scf00364g09004, Peinf101Scf00364g09016, Peinf101Scf00370g03017, Peinf101Scf00370g09001, Peinf101Scf00373g12023, Peinf101Scf00373g18020, Peinf101Scf00373g22015, Peinf101Scf00373g29001, Peinf101Scf00376g00018, Peinf101Scf00376g01010, Peinf101Scf00377g01024, Peinf101Scf00378g00011, Peinf101Scf00382g02010, Peinf101Scf00382g12002, Peinf101Scf00382g15015, Peinf101Scf00382g16017, Peinf101Scf00384g00012,
Peinf101Scf00384g05022, Peinf101Scf00384g07035, Peinf101Scf00384g09018, Peinf101Scf00384g09024, Peinf101Scf00386g07016, Peinf101Scf00386g07018, Peinf101Scf00391g01012, Peinf101Scf00392g00004, Peinf101Scf00392g01004, Peinf101Scf00392g01018, Peinf101Scf00392g01021, Peinf101Scf00393g02018, Peinf101Scf00393g04002, Peinf101Scf00394g05015, Peinf101Scf00394g07018, Peinf101Scf00394g11010, Peinf101Scf00395g00038, Peinf101Scf00395g02034, Peinf101Scf00395g03031, Peinf101Scf00395g04019, Peinf101Scf00395g04029, Peinf101Scf00395g05015, Peinf101Scf00400g00006, Peinf101Scf00400g06026, Peinf101Scf00403g00007,
Peinf101Scf00403g11013, Peinf101Scf00404g00011, Peinf101Scf00404g00049, Peinf101Scf00405g19023, Peinf101Scf00405g19025, Peinf101Scf00408g09005, Peinf101Scf00408g10021, Peinf101Scf00409g01003, Peinf101Scf00409g04020, Peinf101Scf00409g05013, Peinf101Scf00411g00034, Peinf101Scf00412g01011, Peinf101Scf00412g03008, Peinf101Scf00413g06023, Peinf101Scf00413g07014, Peinf101Scf00413g07015, Peinf101Scf00413g13038, Peinf101Scf00413g13042, Peinf101Scf00415g06003, Peinf101Scf00415g08005, Peinf101Scf00415g09004, Peinf101Scf00415t15002, Peinf101Scf00416g04018, Peinf101Scf00416g23011, Peinf101Scf00418g08024,
Peinf101Scf00421g07002, Peinf101Scf00421g07016, Peinf101Scf00421g28015, Peinf101Scf00427g02012, Peinf101Scf00427g07014, Peinf101Scf00427g12013, Peinf101Scf00427g16026, Peinf101Scf00428g02007, Peinf101Scf00434g02002, Peinf101Scf00434g07019, Peinf101Scf00434g10032, Peinf101Scf00437g01005, Peinf101Scf00437g06011, Peinf101Scf00437g06012, Peinf101Scf00437g08010, Peinf101Scf00437g14015, Peinf101Scf00438g00001, Peinf101Scf00438g01001, Peinf101Scf00438g01006, Peinf101Scf00439g00015, Peinf101Scf00439g02027, Peinf101Scf00440g00001, Peinf101Scf00441g01002, Peinf101Scf00441g03023, Peinf101Scf00441g04005,
Peinf101Scf00441g06024, Peinf101Scf00442g00004, Peinf101Scf00442g00013, Peinf101Scf00442g04002, Peinf101Scf00442g04017, Peinf101Scf00443g07006, Peinf101Scf00443g09010, Peinf101Scf00443g24019, Peinf101Scf00444g13001, Peinf101Scf00445g01005, Peinf101Scf00445g22020, Peinf101Scf00445g23011, Peinf101Scf00446g00030, Peinf101Scf00447g03026, Peinf101Scf00452g00012, Peinf101Scf00452g10008, Peinf101Scf00456g03019, Peinf101Scf00457g09032, Peinf101Scf00457g09037, Peinf101Scf00457g15006, Peinf101Scf00457t28001, Peinf101Scf00458g02015, Peinf101Scf00458g03034, Peinf101Scf00459g03023, Peinf101Scf00459g05030,
Peinf101Scf00461g01024, Peinf101Scf00461g02025, Peinf101Scf00461g04020, Peinf101Scf00461g06001, Peinf101Scf00468g01021, Peinf101Scf00468g02025, Peinf101Scf00468g02031, Peinf101Scf00468g05006, Peinf101Scf00468g06014, Peinf101Scf00468g08004, Peinf101Scf00470g05028, Peinf101Scf00471g01033, Peinf101Scf00471g03023, Peinf101Scf00471g04026, Peinf101Scf00471g10015, Peinf101Scf00471g11020, Peinf101Scf00471g13009, Peinf101Scf00471g17025, Peinf101Scf00471g18005, Peinf101Scf00471g18048, Peinf101Scf00475g00006, Peinf101Scf00475g14008, Peinf101Scf00476g11009, Peinf101Scf00477g16005, Peinf101Scf00478g02002,
Peinf101Scf00480g05014, Peinf101Scf00480g05017, Peinf101Scf00480g09005, Peinf101Scf00482g01034, Peinf101Scf00482g02007, Peinf101Scf00482g02011, Peinf101Scf00482g02020, Peinf101Scf00482g02024, Peinf101Scf00482g06038, Peinf101Scf00482g06042, Peinf101Scf00482g08060, Peinf101Scf00482t00001, Peinf101Scf00487g04023, Peinf101Scf00487g06013, Peinf101Scf00487g15003, Peinf101Scf00487g16020, Peinf101Scf00487g18015, Peinf101Scf00488g00001, Peinf101Scf00493g00004, Peinf101Scf00494g03011, Peinf101Scf00495g06008, Peinf101Scf00497g05008, Peinf101Scf00500g01009, Peinf101Scf00500g02025, Peinf101Scf00500g03003,
Peinf101Scf00500g03024, Peinf101Scf00500g03034, Peinf101Scf00500g04024, Peinf101Scf00500g07001, Peinf101Scf00500g10003, Peinf101Scf00500g10039, Peinf101Scf00500g13007, Peinf101Scf00500g14039, Peinf101Scf00500g16011, Peinf101Scf00500g18029, Peinf101Scf00500g20023, Peinf101Scf00500g20024, Peinf101Scf00501g00006, Peinf101Scf00504g08013, Peinf101Scf00504g14013, Peinf101Scf00504g15018, Peinf101Scf00504g17002, Peinf101Scf00506g00020, Peinf101Scf00506g00022, Peinf101Scf00506g02014, Peinf101Scf00506g02038, Peinf101Scf00506g05012, Peinf101Scf00506g11025, Peinf101Scf00506g14019, Peinf101Scf00506g18001,
Peinf101Scf00506g19003, Peinf101Scf00507g05009, Peinf101Scf00507g15013, Peinf101Scf00509g04003, Peinf101Scf00511g01009, Peinf101Scf00514g05008, Peinf101Scf00515g13004, Peinf101Scf00515g18003, Peinf101Scf00516g03009, Peinf101Scf00517g00023, Peinf101Scf00520g07009, Peinf101Scf00522g04018, Peinf101Scf00522g04021, Peinf101Scf00522g05011, Peinf101Scf00524g00005, Peinf101Scf00526g05015, Peinf101Scf00526g05016, Peinf101Scf00527g02006, Peinf101Scf00527g09013, Peinf101Scf00529g02013, Peinf101Scf00530g02012, Peinf101Scf00531g00001, Peinf101Scf00534g01012, Peinf101Scf00536g09003, Peinf101Scf00536g14016,
Peinf101Scf00538g01003, Peinf101Scf00539g02002, Peinf101Scf00540g03015, Peinf101Scf00540g05024, Peinf101Scf00540g08006, Peinf101Scf00540g08045, Peinf101Scf00542g00008, Peinf101Scf00544g01022, Peinf101Scf00546g02018, Peinf101Scf00546g03015, Peinf101Scf00546g06023, Peinf101Scf00548g02018, Peinf101Scf00551g00007, Peinf101Scf00554g05017, Peinf101Scf00554g05018, Peinf101Scf00557g01002, Peinf101Scf00557g03009, Peinf101Scf00558g02017, Peinf101Scf00558g05016, Peinf101Scf00558g06012, Peinf101Scf00558g08002, Peinf101Scf00558g09007, Peinf101Scf00559g11010, Peinf101Scf00559g14003, Peinf101Scf00559g16004,
Peinf101Scf00559g17001, Peinf101Scf00562g10022, Peinf101Scf00564g10007, Peinf101Scf00564g11008, Peinf101Scf00564g17001, Peinf101Scf00567g02043, Peinf101Scf00567g03005, Peinf101Scf00567g03016, Peinf101Scf00567g05016, Peinf101Scf00567g06011, Peinf101Scf00569g06025, Peinf101Scf00569g09013, Peinf101Scf00570g03004, Peinf101Scf00571g08015, Peinf101Scf00571g18015, Peinf101Scf00571g20004, Peinf101Scf00571g30010, Peinf101Scf00575g03002, Peinf101Scf00575g04021, Peinf101Scf00575g07035, Peinf101Scf00576g02002, Peinf101Scf00577g03006, Peinf101Scf00577g05016, Peinf101Scf00578g00005, Peinf101Scf00578g04018,
Peinf101Scf00579g00015, Peinf101Scf00582g03006, Peinf101Scf00586g03009, Peinf101Scf00586g10002, Peinf101Scf00590g00001, Peinf101Scf00590g06002, Peinf101Scf00590g12018, Peinf101Scf00590g18015, Peinf101Scf00590g25003, Peinf101Scf00590g26003, Peinf101Scf00590g37005, Peinf101Scf00594g00001, Peinf101Scf00594g10013, Peinf101Scf00594g12001, Peinf101Scf00594g14030, Peinf101Scf00594g14031, Peinf101Scf00594g14032, Peinf101Scf00594g14036, Peinf101Scf00594g19023, Peinf101Scf00594g21008, Peinf101Scf00594g22022, Peinf101Scf00600g07004, Peinf101Scf00600g08001, Peinf101Scf00600g09021, Peinf101Scf00601g00006,
Peinf101Scf00601g01002, Peinf101Scf00601g04007, Peinf101Scf00601t06001, Peinf101Scf00604g00011, Peinf101Scf00604g00013, Peinf101Scf00604g01021, Peinf101Scf00606g01021, Peinf101Scf00606g02020, Peinf101Scf00606g04016, Peinf101Scf00606g07017, Peinf101Scf00606g08018, Peinf101Scf00610g10016, Peinf101Scf00613g04009, Peinf101Scf00614g06026, Peinf101Scf00614g06035, Peinf101Scf00614g13014, Peinf101Scf00618g02006, Peinf101Scf00620g03018, Peinf101Scf00629g06006, Peinf101Scf00629g07021, Peinf101Scf00633g03023, Peinf101Scf00633g05029, Peinf101Scf00633g06025, Peinf101Scf00633g07035, Peinf101Scf00635g04002,
Peinf101Scf00639g01015, Peinf101Scf00641g01013, Peinf101Scf00641g01014, Peinf101Scf00645g08021, Peinf101Scf00645g10008, Peinf101Scf00645g13003, Peinf101Scf00648g00001, Peinf101Scf00650g04004, Peinf101Scf00650g07037, Peinf101Scf00650g08027, Peinf101Scf00650g09017, Peinf101Scf00650g10009, Peinf101Scf00650g10035, Peinf101Scf00650g14033, Peinf101Scf00650g15004, Peinf101Scf00650g18031, Peinf101Scf00650g20026, Peinf101Scf00650g25004, Peinf101Scf00650g27060, Peinf101Scf00650g28045, Peinf101Scf00650g29049, Peinf101Scf00650g29060, Peinf101Scf00650t22001, Peinf101Scf00652g00016, Peinf101Scf00652g08004,
Peinf101Scf00652g12007, Peinf101Scf00655g12001, Peinf101Scf00657g03026, Peinf101Scf00657g04008, Peinf101Scf00657g05018, Peinf101Scf00657g05024, Peinf101Scf00657t08002, Peinf101Scf00661g00022, Peinf101Scf00661g01001, Peinf101Scf00661g02041, Peinf101Scf00661g04007, Peinf101Scf00661g05059, Peinf101Scf00664g01021, Peinf101Scf00664g01028, Peinf101Scf00664g06008, Peinf101Scf00664g08011, Peinf101Scf00664g13023, Peinf101Scf00665g08043, Peinf101Scf00665g11019, Peinf101Scf00665g14019, Peinf101Scf00665g15035, Peinf101Scf00665g18005, Peinf101Scf00665g22048, Peinf101Scf00665g24017, Peinf101Scf00670g03019,
Peinf101Scf00671g00004, Peinf101Scf00674g04008, Peinf101Scf00674g05006, Peinf101Scf00674g06003, Peinf101Scf00674g07018, Peinf101Scf00675g03001, Peinf101Scf00675g07017, Peinf101Scf00676g01008, Peinf101Scf00677g05009, Peinf101Scf00677g12020, Peinf101Scf00679g01022, Peinf101Scf00680g00016, Peinf101Scf00680g03021, Peinf101Scf00680g06003, Peinf101Scf00682g00003, Peinf101Scf00682g01011, Peinf101Scf00682g01012, Peinf101Scf00682g01030, Peinf101Scf00682g01059, Peinf101Scf00682g01070, Peinf101Scf00688g09011, Peinf101Scf00688g11022, Peinf101Scf00689g00015, Peinf101Scf00689g01004, Peinf101Scf00692g00014,
Peinf101Scf00692g00016, Peinf101Scf00692g13004, Peinf101Scf00692g19020, Peinf101Scf00692g21025, Peinf101Scf00692g21026, Peinf101Scf00692g22020, Peinf101Scf00699g02021, Peinf101Scf00702g07015, Peinf101Scf00706g02016, Peinf101Scf00707g00006, Peinf101Scf00713g02002, Peinf101Scf00713g03023, Peinf101Scf00713g04006, Peinf101Scf00713g06009, Peinf101Scf00713g07020, Peinf101Scf00713g08006, Peinf101Scf00713g09017, Peinf101Scf00713g10018, Peinf101Scf00714g00002, Peinf101Scf00714g01002, Peinf101Scf00714g05018, Peinf101Scf00714t01001, Peinf101Scf00716g03007, Peinf101Scf00716g05004, Peinf101Scf00717g04031,
Peinf101Scf00719g02019, Peinf101Scf00721g02004, Peinf101Scf00723g00001, Peinf101Scf00723g06016, Peinf101Scf00723g06017, Peinf101Scf00726g04021, Peinf101Scf00728g05037, Peinf101Scf00731g01036, Peinf101Scf00731g01039, Peinf101Scf00732g00006, Peinf101Scf00732g01016, Peinf101Scf00733g05002, Peinf101Scf00734g00015, Peinf101Scf00734g01019, Peinf101Scf00734g06016, Peinf101Scf00735g03003, Peinf101Scf00736g02023, Peinf101Scf00736g04017, Peinf101Scf00736g18019, Peinf101Scf00736g23017, Peinf101Scf00736g27002, Peinf101Scf00736g29005, Peinf101Scf00737g02030, Peinf101Scf00737g03013, Peinf101Scf00737g03014,
Peinf101Scf00737g05013, Peinf101Scf00738g02028, Peinf101Scf00743g02029, Peinf101Scf00747g00016, Peinf101Scf00747g00018, Peinf101Scf00747t02002, Peinf101Scf00748g00022, Peinf101Scf00749g03004, Peinf101Scf00750g02025, Peinf101Scf00750g05020, Peinf101Scf00753g11014, Peinf101Scf00753g13021, Peinf101Scf00753g14012, Peinf101Scf00753g15010, Peinf101Scf00753g16023, Peinf101Scf00753g18019, Peinf101Scf00755g00011, Peinf101Scf00755g06003, Peinf101Scf00756g00006, Peinf101Scf00756g02017, Peinf101Scf00758g00011, Peinf101Scf00762g01006, Peinf101Scf00762g08003, Peinf101Scf00762g12016, Peinf101Scf00763g01026,
Peinf101Scf00765g07027, Peinf101Scf00766g06014, Peinf101Scf00766g08003, Peinf101Scf00772g02013, Peinf101Scf00774g00003, Peinf101Scf00774g00007, Peinf101Scf00774g04004, Peinf101Scf00774t03001, Peinf101Scf00776g00030, Peinf101Scf00777g02027, Peinf101Scf00777g03004, Peinf101Scf00777g03005, Peinf101Scf00777g03017, Peinf101Scf00778g19012, Peinf101Scf00778g19014, Peinf101Scf00778t19001, Peinf101Scf00782g01030, Peinf101Scf00782g03042, Peinf101Scf00782g04004, Peinf101Scf00782g10039, Peinf101Scf00782g11007, Peinf101Scf00782g11021, Peinf101Scf00782g16003, Peinf101Scf00783g00012, Peinf101Scf00784g02019,
Peinf101Scf00784g05003, Peinf101Scf00789g01015, Peinf101Scf00789g06010, Peinf101Scf00789g08006, Peinf101Scf00791g00028, Peinf101Scf00791g00038, Peinf101Scf00791g00039, Peinf101Scf00791g01018, Peinf101Scf00791g01030, Peinf101Scf00791g02013, Peinf101Scf00791g06002, Peinf101Scf00791g08033, Peinf101Scf00791g09025, Peinf101Scf00791g09028, Peinf101Scf00791g12003, Peinf101Scf00791g13005, Peinf101Scf00791t08001, Peinf101Scf00792g00016, Peinf101Scf00792g00018, Peinf101Scf00792g00022, Peinf101Scf00792t00001, Peinf101Scf00793g01017, Peinf101Scf00793g02022, Peinf101Scf00793g04026, Peinf101Scf00793g11027,
Peinf101Scf00797g02006, Peinf101Scf00797g11017, Peinf101Scf00797g14002, Peinf101Scf00797g16006, Peinf101Scf00797g17004, Peinf101Scf00805g06017, Peinf101Scf00805g08005, Peinf101Scf00809g00018, Peinf101Scf00809g03011, Peinf101Scf00809g03018, Peinf101Scf00809g06018, Peinf101Scf00809g06022, Peinf101Scf00809g07006, Peinf101Scf00809g07018, Peinf101Scf00811g00047, Peinf101Scf00813g00006, Peinf101Scf00815g01006, Peinf101Scf00816g06004, Peinf101Scf00816g08002, Peinf101Scf00820g00034, Peinf101Scf00820g01004, Peinf101Scf00820g01030, Peinf101Scf00824g04017, Peinf101Scf00824g07024, Peinf101Scf00824g07045,
Peinf101Scf00832g03004, Peinf101Scf00834g01010, Peinf101Scf00834g01011, Peinf101Scf00835g05017, Peinf101Scf00835g06027, Peinf101Scf00835g09002, Peinf101Scf00835g09025, Peinf101Scf00837g05008, Peinf101Scf00838g04008, Peinf101Scf00839g02006, Peinf101Scf00845g00008, Peinf101Scf00848g05016, Peinf101Scf00848g07006, Peinf101Scf00848g08008, Peinf101Scf00848g14009, Peinf101Scf00850g01009, Peinf101Scf00850g05006, Peinf101Scf00857g02028, Peinf101Scf00868g01022, Peinf101Scf00871g08017, Peinf101Scf00872g03007, Peinf101Scf00872g03008, Peinf101Scf00872g10024, Peinf101Scf00872g10030, Peinf101Scf00872g14007,
Peinf101Scf00872g15032, Peinf101Scf00872g15054, Peinf101Scf00873g00022, Peinf101Scf00879g01008, Peinf101Scf00879g10014, Peinf101Scf00882g02017, Peinf101Scf00883g04009, Peinf101Scf00883g13004, Peinf101Scf00883g16012, Peinf101Scf00887g01030, Peinf101Scf00887g04005, Peinf101Scf00887g04013, Peinf101Scf00887g04018, Peinf101Scf00887g05032, Peinf101Scf00887g05037, Peinf101Scf00888g02010, Peinf101Scf00888g04014, Peinf101Scf00888g04015, Peinf101Scf00889g01002, Peinf101Scf00889g05025, Peinf101Scf00889g07002, Peinf101Scf00889g07005, Peinf101Scf00889g07007, Peinf101Scf00889g08031, Peinf101Scf00889g09017,
Peinf101Scf00889g10035, Peinf101Scf00889g12012, Peinf101Scf00889g15030, Peinf101Scf00889g16028, Peinf101Scf00889g17007, Peinf101Scf00889g18035, Peinf101Scf00889g19022, Peinf101Scf00889g20027, Peinf101Scf00890g09018, Peinf101Scf00896g03004, Peinf101Scf00898g00029, Peinf101Scf00898g04030, Peinf101Scf00901g04011, Peinf101Scf00906g10006, Peinf101Scf00909g00003, Peinf101Scf00909g03002, Peinf101Scf00909g05015, Peinf101Scf00911g02011, Peinf101Scf00911g08010, Peinf101Scf00914g04003, Peinf101Scf00914g04051, Peinf101Scf00914g05032, Peinf101Scf00914g06022, Peinf101Scf00914g06025, Peinf101Scf00914g07054

Regulon: Peinf101Scf00032g04002 targets
